L-arginine biosynthesis in Ornithinimicrobium humiphilum

Class: Amino-acid biosynthesis. Proteins placed by automatic annotation (unreviewed entries).

Sub-pathway: carbamoyl phosphate from bicarbonate
Step 1 of 1: carbamoyl-phosphate synthase (glutamine-hydrolyzing) (EC 6.3.5.5). Genes: carA (FB476_1922, A0A543KPN2)
  hydrogencarbonate + L-glutamine + 2 ATP + H2O = carbamoyl phosphate + L-glutamate + 2 ADP + phosphate + 2 H(+) [RHEA:18633]
  L-glutamine + H2O = L-glutamate + NH4(+) [RHEA:15889]
Step 1 of 1: carbamoyl-phosphate synthase (glutamine-hydrolyzing) (EC 6.3.5.5); carbamoyl-phosphate synthase (ammonia) (EC 6.3.4.16). Genes: carB (FB476_1921, A0A543KPL5)
  hydrogencarbonate + L-glutamine + 2 ATP + H2O = carbamoyl phosphate + L-glutamate + 2 ADP + phosphate + 2 H(+) [RHEA:18633]
  hydrogencarbonate + NH4(+) + 2 ATP = carbamoyl phosphate + 2 ADP + phosphate + 2 H(+) [RHEA:18029]

Sub-pathway: L-arginine from L-ornithine and carbamoyl phosphate
Step 2 of 3: argininosuccinate synthase (EC 6.3.4.5). Genes: argG (FB476_2534, A0A543KRD5)
  L-citrulline + L-aspartate + ATP = 2-(N(omega)-L-arginino)succinate + AMP + diphosphate + H(+) [RHEA:10932]
Step 3 of 3: argininosuccinate lyase (EC 4.3.2.1). Genes: argH (FB476_1958, A0A543KPQ8)
  2-(N(omega)-L-arginino)succinate = fumarate + L-arginine [RHEA:24020]

Not placed at a step:
Other members. Genes: argR (FB476_1959, A0A543KPR1)
